GDP-L-fucose biosynthesis via de novo pathway in Schwartzia succinivorans DSM 10502

Class: Nucleotide-sugar biosynthesis. Proteins placed by automatic annotation (unreviewed entries).

Sub-pathway: GDP-L-fucose from GDP-alpha-D-mannose
Step 2 of 2: GDP-L-fucose synthase (EC 1.1.1.271). Genes: fcl (SAMN02745190_00137, A0A1M4SHD9)
  GDP-beta-L-fucose + NADP(+) = GDP-4-dehydro-alpha-D-rhamnose + NADPH + H(+) [RHEA:18885]
